Arginine and proline metabolism in Parabacteroides distasonis ERR2230146
Subsystem of AGORA2 Parabacteroides distasonis ERR2230146, a genome-scale metabolic model of Parabacteroides distasonis ERR2230146, version 2.01. It holds 17 reactions and 16 genes.
Reactions are grouped by the subsystem they have in other AGORA2 strains.

1. 5-deoxyadenosine nuclosidase
   5-Deoxyadenosine + Water -> 5-deoxyribose + Adenine  (cytoplasm)

2. acetylglutamate kinase, EC 2.7.2.8
   N-acetyl-L-glutamate(2-) + ATP -> N-acetyl-L-gamma-glutamyl phosphate(3-) + ADP  (cytoplasm)
   Genes: ERR2230146.contigs.RAST.CDS.3362

3. N-acetylornithine carbamoyltransferase, EC 2.1.3.9
   N(2)-acetyl-L-ornithine + Carbamoyl phosphate -> N-Acetyl-L-citrulline + hydrogenphosphate  (cytoplasm)
   Genes: ERR2230146.contigs.RAST.CDS.3848

4. acetylornithine transaminase, EC 2.6.1.11
   N(2)-acetyl-L-ornithine + 2-Oxoglutarate <-> 2-acetamido-5-oxopentanoate + L-glutamate  (cytoplasm)
   Genes: ERR2230146.contigs.RAST.CDS.3505

5. glutamate 5-kinase, EC 2.7.2.11
   ATP + L-glutamate -> ADP + L-Glutamate 5-phosphate  (cytoplasm)
   Genes: ERR2230146.contigs.RAST.CDS.3845

6. Glutamate-5-semialdehyde dehydrogenase, reversible, EC 1.2.1.41
   L-Glutamate 5-phosphate + proton + Nicotinamide adenine dinucleotide phosphate - reduced <-> L-Glutamate 5-semialdehyde + Nicotinamide adenine dinucleotide phosphate + hydrogenphosphate  (cytoplasm)
   Genes: ERR2230146.contigs.RAST.CDS.3846

7. Adenosylmethionine Decarboxylase, EC 4.1.1.50
   S-Adenosyl-L-methionine + proton -> S-Adenosylmethioninamine + Carbon dioxide  (cytoplasm)

8. Agmantine deiminase, EC 3.5.3.12
   agmatinium(2+) + Water -> N-Carbamoylputrescine + Ammonium  (cytoplasm)
   Genes: ERR2230146.contigs.RAST.CDS.2752

9. L-Erythro-4-Hydroxyglutamate:2-Oxoglutarate Aminotransferase, EC 2.6.1.1
   2-Oxoglutarate + erythro-4-hydroxy-L-glutamate(1-) -> 4-hydroxy-2-oxoglutarate(2-) + L-glutamate  (cytoplasm)
   Genes: ERR2230146.contigs.RAST.CDS.290 or ERR2230146.contigs.RAST.CDS.911 or ERR2230146.contigs.RAST.CDS.3936 or ERR2230146.contigs.RAST.CDS.766 or ERR2230146.contigs.RAST.CDS.3287

10. 2-dehydro-3-deoxy-phosphogluconate aldolase, EC 4.1.2.14
   4-hydroxy-2-oxoglutarate(2-) <-> glyoxylate + Pyruvate  (cytoplasm)
   Genes: ERR2230146.contigs.RAST.CDS.2061 and ERR2230146.contigs.RAST.CDS.2061

11. methylthioadenosine nucleosidase, EC 3.2.2.16
   5-Methylthioadenosine + Water -> 5-Methylthio-D-ribose + Adenine  (cytoplasm)

12. 5-Methylthioribose-1-Phosphate Isomerase, EC 5.3.1.23
   5-Methylthio-5-deoxy-D-ribose 1-phosphate <-> 5-Methylthio-5-deoxy-D-ribulose 1-phosphate  (cytoplasm)
   Genes: ERR2230146.contigs.RAST.CDS.3864

13. ornithine transaminase, EC 2.6.1.13
   2-Oxoglutarate + Ornithine -> L-Glutamate 5-semialdehyde + L-glutamate  (cytoplasm)
   Genes: ERR2230146.contigs.RAST.CDS.4702

14. L-ProlineNADP+ 5-oxidoreductase, EC 1.5.1.2
   Nicotinamide adenine dinucleotide phosphate + L-proline <-> 1-Pyrroline-5-carboxylate + 2 proton + Nicotinamide adenine dinucleotide phosphate - reduced  (cytoplasm)
   Genes: ERR2230146.contigs.RAST.CDS.3838

15. L-ProlineNAD+ 5-Oxidoreductase, EC 1.5.1.2, 1.5.99.8
   Nicotinamide adenine dinucleotide + L-proline -> 1-Pyrroline-5-carboxylate + 2 proton + Nicotinamide adenine dinucleotide - reduced  (cytoplasm)
   Genes: ERR2230146.contigs.RAST.CDS.3838

16. Spermidine acetyltransferase, EC 2.3.1.57
   Acetyl-CoA + Spermidine -> N(1)-acetylspermidinium(2+) + Coenzyme A + proton  (cytoplasm)
   Genes: ERR2230146.contigs.RAST.CDS.292

17. Spermidine acetyltransferase (N8), EC 2.3.1.57, 2.6.1.29
   Acetyl-CoA + Spermidine -> Coenzyme A + proton + N(8)-acetylspermidinium(2+)  (cytoplasm)
   Genes: ERR2230146.contigs.RAST.CDS.292

Genes: ERR2230146.contigs.RAST.CDS.3362, ERR2230146.contigs.RAST.CDS.3848, ERR2230146.contigs.RAST.CDS.3505, ERR2230146.contigs.RAST.CDS.2752, ERR2230146.contigs.RAST.CDS.2061, ERR2230146.contigs.RAST.CDS.290, ERR2230146.contigs.RAST.CDS.911, ERR2230146.contigs.RAST.CDS.3936, ERR2230146.contigs.RAST.CDS.766, ERR2230146.contigs.RAST.CDS.3287, ERR2230146.contigs.RAST.CDS.3846, ERR2230146.contigs.RAST.CDS.3845, ERR2230146.contigs.RAST.CDS.3864, ERR2230146.contigs.RAST.CDS.4702, ERR2230146.contigs.RAST.CDS.3838, ERR2230146.contigs.RAST.CDS.292